L-arginine biosynthesis in Roseovarius halotolerans

Class: Amino-acid biosynthesis. Proteins placed by automatic annotation (unreviewed entries).

Sub-pathway: N(2)-acetyl-L-ornithine from L-glutamate
Step 1 of 4: amino-acid N-acetyltransferase (EC 2.3.1.1); glutamate N-acetyltransferase (EC 2.3.1.35). Genes: argJ (ROH8110_02115, A0A1X6Z3B2)
  L-glutamate + acetyl-CoA = N-acetyl-L-glutamate + CoA + H(+) [RHEA:24292]
  N(2)-acetyl-L-ornithine + L-glutamate = N-acetyl-L-glutamate + L-ornithine [RHEA:15349]
Step 2 of 4: acetylglutamate kinase (EC 2.7.2.8). Genes: argB (ROH8110_03573, A0A1X6ZX60)
  N-acetyl-L-glutamate + ATP = N-acetyl-L-glutamyl 5-phosphate + ADP [RHEA:14629]
Step 3 of 4: N-acetyl-gamma-glutamyl-phosphate reductase (EC 1.2.1.38). Genes: argC (ROH8110_00870, A0A1X6YJD1)
  N-acetyl-L-glutamate 5-semialdehyde + phosphate + NADP(+) = N-acetyl-L-glutamyl 5-phosphate + NADPH + H(+) [RHEA:21588]
Step 4 of 4: acetylornithine transaminase (EC 2.6.1.11). Genes: astC (ROH8110_01495, A0A1X6YUJ3)
  N(2)-acetyl-L-ornithine + 2-oxoglutarate = N-acetyl-L-glutamate 5-semialdehyde + L-glutamate [RHEA:18049]

Sub-pathway: carbamoyl phosphate from bicarbonate
Step 1 of 1: carbamoyl-phosphate synthase (glutamine-hydrolyzing) (EC 6.3.5.5). Genes: carA (ROH8110_00499, A0A1X6YCL2)
  hydrogencarbonate + L-glutamine + 2 ATP + H2O = carbamoyl phosphate + L-glutamate + 2 ADP + phosphate + 2 H(+) [RHEA:18633]
  L-glutamine + H2O = L-glutamate + NH4(+) [RHEA:15889]
Step 1 of 1: carbamoyl-phosphate synthase (glutamine-hydrolyzing) (EC 6.3.5.5); carbamoyl-phosphate synthase (ammonia) (EC 6.3.4.16). Genes: carB (ROH8110_02935, A0A1X6ZLN9)
  hydrogencarbonate + L-glutamine + 2 ATP + H2O = carbamoyl phosphate + L-glutamate + 2 ADP + phosphate + 2 H(+) [RHEA:18633]
  hydrogencarbonate + NH4(+) + 2 ATP = carbamoyl phosphate + 2 ADP + phosphate + 2 H(+) [RHEA:18029]

Sub-pathway: L-arginine from L-ornithine and carbamoyl phosphate
Step 2 of 3: argininosuccinate synthase (EC 6.3.4.5). Genes: argG (ROH8110_02090, A0A1X6Z2Y2)
  L-citrulline + L-aspartate + ATP = 2-(N(omega)-L-arginino)succinate + AMP + diphosphate + H(+) [RHEA:10932]
Step 3 of 3: argininosuccinate lyase (EC 4.3.2.1). Genes: argH1_1 (ROH8110_02886, A0A1X6ZHZ4), argH1_2 (ROH8110_03567, A0A1X6ZWY8)
  2-(N(omega)-L-arginino)succinate = fumarate + L-arginine [RHEA:24020]
